ACTL6A: predicted functional interactions
Reactome functional interaction network. Organism: Homo sapiens.

- ACTL6A has a predicted functional interaction (classifier score) with ACTG1 (0.93), ACTR6 (0.94), ANP32E (0.93), APEX1 (0.90), ARID4B (0.89), ASF1B (0.91), ASH2L (0.89), ATAD5 (0.89), BANF1 (0.92), BAP1 (0.89), BAZ1B (0.97), BRD3 (0.91), BUB1 (0.89), CAND1 (0.90), CCT2 (0.88), CCT6A (0.88), CDC5L (0.96), CDK2 (0.94), CDK9 (0.93), CHAF1A (0.96), CNOT3 (0.88), COPA (0.88), CSNK2B (0.89), DEK (0.95), DHX9 (0.88), DR1 (0.90), ECT2 (0.91), ELP3 (0.96), ELP4 (0.89), EPC2 (0.96), ERCC6L (0.89), EWSR1 (0.89), EXOSC10 (0.90), FANCD2 (0.96), FEN1 (0.96), FOXR1 (0.91), GATA2 (0.89), GATAD2B (0.97), H1-3 (0.90), H2AZ1 (0.93), H2AZ2 (0.89), H2BC1 (0.89), HDAC10 (0.92), HDGF (0.94), HECW2 (0.89), HIRA (0.88), HLTF (0.89), HNRNPC (0.92), HSPA1A (0.93), HSPA8 (0.93), IKZF1 (0.89), ING1 (0.89), ING2 (0.93), ING5 (0.92), JUN (0.89), KAT2A (0.89), KDM1A (0.88), KDM4C (0.92), KDM4D (0.92), KIF14 (0.90), MAP2K2 (0.88), MBD2 (0.89), MBTD1 (0.91), MED14 (0.91), MED4 (0.93), MSH2 (0.89), NCOR1 (0.90), PARP1 (0.93), PIAS2 (0.90), PRC1 (0.89), PRKDC (0.90), PRPF19 (0.93), PWP1 (0.88), RAD21 (0.91), RBBP5 (0.93), RECQL4 (0.89), RFC3 (0.94), RFC4 (0.94), RPA1 (0.90), RPA2 (0.88), RPRD1B (0.93), RRM1 (0.88), SAP18 (0.89), SAP30 (0.93), SETD1A (0.94), SETD1B (0.92), SIN3A (0.96), SMARCA1 (0.90), SMARCAD1 (0.88), SOX2 (0.91), SRCAP (0.97), SSRP1 (0.97), SUPT16H (0.96), TAF10 (0.92), TAF1L (0.92), TAF5 (0.91), TAF5L (0.90), TAF6 (0.94), TBL1XR1 (0.96), TBL1Y (0.90), TCP1 (0.89), TOP1 (0.89), TOP2A (0.91), TOPBP1 (0.90), TRIM28 (0.89), WDHD1 (0.89), WDR5 (0.98), WDR76 (0.92), ZBTB7A (0.89), ZNHIT1 (0.89).